Carbohydrate metabolism > starch metabolism > degradation > hydrolysis and phosphorolysis > starch-debranching activities > isoamylase (ISA3)
Marchantia polymorpha, MapMan bin assignment (MapMan store resource 538)

Identifier: 3.2.3.3.2.1
Parent bin: Carbohydrate metabolism > starch metabolism > degradation > hydrolysis and phosphorolysis > starch-debranching activities

Genes assigned to this bin (1):
- mapoly0118s0006
